Glycine and Serine Metabolism in Flavobacterium subsaxonicum WB 4 1 42 DSM 21790
Subsystem of EMBL GEMs Flavobacterium subsaxonicum WB 4 1 42 DSM 21790, a genome-scale metabolic model of Flavobacterium subsaxonicum WB 4 1 42 DSM 21790. It holds 7 reactions and 9 genes.
The model file names no subsystems; reactions are grouped by the subsystem or pathway that their identifiers have in BiGG, VMH, KEGG or MetaCyc, so a group may be only a fragment of its pathway.

- NADP+ + D-Serine <=> 2-Aminomalonate semialdehyde + H+ + NADPH in the cytosol. D-serine dehydrogenase, encoded by WP_026989809.1.
- NADP+ + L-Serine <=> 2-Aminomalonate semialdehyde + H+ + NADPH in the cytosol. L-serine dehydrogenase (EC 1.1.1.276), encoded by WP_026989809.1 or WP_026991447.1.
- L-Serine + 5,6,7,8-Tetrahydrofolate <=> Glycine + H2O + 5,10-Methylenetetrahydrofolate in the cytosol. Glycine hydroxymethyltransferase, reversible (EC 2.1.2.1), encoded by WP_026991564.1.
- Acetyl-CoA + Glycine <=> L-2-Amino-3-oxobutanoate + CoA in the cytosol. Glycine C-acetyltransferase (EC 2.3.1.37), encoded by WP_026989903.1 or WP_026992405.1.
- 3-Phospho-D-glycerate + NAD+ => 3-Phosphohydroxypyruvate + H+ + NADH in the cytosol. Phosphoglycerate dehydrogenase (EC 1.1.1.95), encoded by WP_026992193.1 or WP_081663337.1.
- 3-Phosphohydroxypyruvate + L-Glutamate => 2-Oxoglutarate + O-Phospho-L-serine in the cytosol. Phosphoserine transaminase (EC 2.6.1.52), encoded by WP_026992192.1.
- L-Serine => Ammonium + Pyruvate in the cytosol. L-serine deaminase (EC 4.3.1.19), encoded by WP_026991971.1.

Genes: WP_026989809.1, WP_026991564.1, WP_026989903.1, WP_026992405.1, WP_026991447.1, WP_026992193.1, WP_081663337.1, WP_026992192.1, WP_026991971.1